# Cnn1
Organism: Mus musculus (translated from human by orthology)
Identifier: Q08091
Protein name: Calponin-1

Regulation collected from pathway and interaction resources:
- Fyn (Tyrosine-protein kinase Fyn) inhibits Cnn1 [HPRD, HPRD-phos, PhosphoPoint, PhosphoSite, SIGNOR, iPTMnet; PMID 15206927]
- Prkce (Protein kinase C epsilon type) acts on Cnn1 [HPRD, PhosphoPoint; PMID 9312127]
- Signalling regulators without a cited paper, each acts on Cnn1: Rock2 [iPTMnet]
- Srf (Serum response factor) induces transcription of Cnn1 [ARACNe-GTEx, NTNU.Curated, ReMap, SIGNOR, DoRothEA confidence C; PMID 18805960, 21673106]
- Hmgxb4 represses transcription of Cnn1 [Pavlidis2021; PMID 20511232]
- Myc (Myc proto-oncogene protein) regulates transcription of Cnn1 [HTRIdb; PMID 18414489]
- Myocd (Myocardin) induces transcription of Cnn1 [Pavlidis2021; PMID 20511232]
- Tcf21 induces transcription of Cnn1 [NTNU.Curated; PMID 17551956]
- Tcf3 induces transcription of Cnn1 [NTNU.Curated; PMID 17551956]
- Phosphorylation at Tyr182 by Fyn [HPRD, KEA, PhosphoSite, SIGNOR; PMID 15206927]
- Phosphorylation at Tyr261 by Fyn [HPRD, KEA, PhosphoSite, SIGNOR; PMID 15206927]
- Binding partners, no direction known: Calm1 [HPRD, SPIKE; PMID 2161834, 2455687, 16189514]; Tpm3 [HPRD, SPIKE; PMID 2161834, 2455687, 16189514]